CTP biosynthesis via de novo pathway in Cephalopterus ornatus

Class: Pyrimidine metabolism. Proteins placed by automatic annotation (unreviewed entries).

Sub-pathway: CTP from UDP
Step 2 of 2: CTP synthase (glutamine hydrolyzing) (EC 6.3.4.2). Genes: Ctps1 (CEPORN_R10074, A0A7K5U5S5), Ctps2 (CEPORN_R02767, A0A7K5UHA5)
  UTP + L-glutamine + ATP + H2O = CTP + L-glutamate + ADP + phosphate + 2 H(+) [RHEA:26426]
